L-threonine degradation via propanoate pathway in Halothermothrix orenii H 168

Class: Amino-acid degradation. Proteins placed by automatic annotation (unreviewed entries).

Sub-pathway: propanoate from L-threonine
Step 1 of 4: threonine ammonia-lyase (EC 4.3.1.19). Genes: Hore_09310 (B8CWL8)
  L-threonine = 2-oxobutanoate + NH4(+) [RHEA:22108]
